Myo-inositol biosynthesis in Phaetusa simplex

Class: Polyol metabolism. Proteins placed by automatic annotation (unreviewed entries).

Sub-pathway: myo-inositol from D-glucose 6-phosphate
Step 1 of 2: inositol-3-phosphate synthase (EC 5.5.1.4). Genes: Isyna1a (PHASIM_R14296, A0A7L4BPG3)
  D-glucose 6-phosphate = 1D-myo-inositol 3-phosphate [RHEA:10716]
Step 2 of 2: inositol-phosphate phosphatase (EC 3.1.3.25). Genes: Impa2 (PHASIM_R07387, A0A7L4AVA7)
  a myo-inositol phosphate + H2O = myo-inositol + phosphate [RHEA:24056]

Not placed at a step:
Other members. Genes: Impa1 (PHASIM_R10387, A0A7L4B3Y3)
